Pyruvate fermentation to lactate in Microbacterium lushaniae

Class: Fermentation. Proteins placed by automatic annotation (unreviewed entries).

Sub-pathway: (S)-lactate from pyruvate
Step 1 of 1: L-lactate dehydrogenase (EC 1.1.1.27). Genes: ldh (F6J85_01475, A0A5J6L0B1)
  (S)-lactate + NAD(+) = pyruvate + NADH + H(+) [RHEA:23444]
